Clusters of the STRING functional association network
Organism: Xenorhabdus nematophila ATCC 19061
Each line gives the genes, then the name.

XNC1_RS02810, xcnB, fadE, fadJ, fadI, fadB, fadA, paaF, paaG, paaH, paaJ -> Lipid oxidation
fadE, fadJ, fadI, fadB, fadA -> Geraniol degradation
xcnB, paaF, paaG, paaH, paaJ -> Microbody, and Enoyl-CoA hydratase, C-terminal
paaA, paaB, paaC, paaD, paaE -> Phenylacetic acid catabolic protein, and Metallochaperone activity
cyoA, cyoB, cyoC, cyoD, cyoE, yajR, XNC1_RS05900, ycbX, ychM, acpP, XNC1_RS11475, XNC1_2810, nuoA, nuoB, nuoC, nuoE, nuoF, nuoG, nuoH, nuoI, nuoJ, nuoK, nuoL, nuoM, nuoN, xlpA, yfhL, XNC1_RS16110, yhjJ -> Mixed, incl. Oxidoreduction-driven active transmembrane transporter activity, and Quinone
cyoA, cyoB, cyoC, cyoD, cyoE, yajR, ycbX, XNC1_RS11475, nuoA, nuoB, nuoC, nuoE, nuoF, nuoG, nuoH, nuoI, nuoJ, nuoK, nuoL, nuoM, nuoN, yfhL, XNC1_RS16110, yhjJ -> Oxidoreduction-driven active transmembrane transporter activity, and Quinone
XNC1_RS11475, nuoA, nuoB, nuoC, nuoE, nuoF, nuoG, nuoH, nuoI, nuoJ, nuoK, nuoL, nuoM, nuoN, yfhL, yhjJ -> NADH dehydrogenase (quinone) activity, and Peptidase M16, C-terminal
nuoA, nuoB, nuoC, nuoG, nuoH, nuoJ, nuoK, nuoM, nuoN -> Quinone
cyoA, cyoB, cyoC, cyoD, cyoE -> Cytochrome bo3 ubiquinol oxidase activity
rpe, pfkA, tpiA, ppc, ilvG, ilvM, ilvD, ilvA, ilvC, fbp, yeaU, garK, ytjC, talB, eno, leuB, leuA, ilvI, ilvH, aceE, rpiA, pgm, gpmA, ybhE, sfcA, gnd, lldD, ppsR, pps, pykF, pykA, zwf, ldhA, XNC1_RS09630, gapA, XNC1_RS10505, fbaB, dld, fruK, gntK, fbaA, pgk, tktA, XNC1_RS13015, leuC, XNC1_RS15050, glk, pgi, eda, pck -> Glycolysis / Gluconeogenesis, and Valine, leucine and isoleucine biosynthesis
ppc, ilvG, ilvM, ilvD, ilvA, ilvC, yeaU, eno, leuB, leuA, ilvI, ilvH, aceE, sfcA, lldD, ppsR, pps, pykF, pykA, ldhA, dld, XNC1_RS13015, leuC, XNC1_RS15050, pck -> Valine, leucine and isoleucine biosynthesis, and Pyruvate metabolism
ilvG, ilvM, ilvD, ilvA, ilvC, yeaU, leuB, leuA, ilvI, ilvH, XNC1_RS13015, leuC, XNC1_RS15050 -> Valine, leucine and isoleucine biosynthesis
ilvG, ilvM, ilvA, yeaU, ilvI, ilvH, XNC1_RS15050 -> Acetolactate synthase activity, and Acetolactate synthase, large subunit, biosynthetic
ilvD, ilvC, leuB, leuA, XNC1_RS13015, leuC -> Branched-chain amino acid metabolic process
ppc, eno, aceE, sfcA, lldD, pykF, pykA, ldhA, dld, pck -> Pyruvate metabolism
ppc, eno, pykF, pykA, pck -> Pyruvate kinase, and Phosphoenolpyruvate carboxykinase activity
aceE, sfcA, lldD, ldhA, dld -> Lactate dehydrogenase activity, and Malic enzyme activity
rpe, pfkA, tpiA, fbp, garK, ytjC, talB, rpiA, pgm, gpmA, ybhE, gnd, zwf, XNC1_RS09630, gapA, XNC1_RS10505, fbaB, fruK, gntK, fbaA, pgk, tktA, glk, pgi, eda -> Pentose phosphate pathway, and Glycolysis
pfkA, tpiA, fbp, talB, pgm, zwf, gapA, XNC1_RS10505, fbaB, fruK, fbaA, pgk, tktA, glk, pgi, eda -> Pentose phosphate pathway, and Glycolysis
pfkA, fbp, talB, fbaB, fruK, tktA -> Phosphofructokinase activity, and Pentose-phosphate shunt
pgm, zwf, glk, pgi, eda -> Galactose metabolism, and Glucose metabolism
rpe, rpiA, ybhE, gnd, XNC1_RS09630, gntK -> Pentose-phosphate shunt, and Shikimate kinase
ghrA, XNC1_RS16650, aceK, aceA, aceB -> Glyoxylate cycle, and ICL/PEPM domain
coaD, dfp, coaA, yigB, ispB, folP, nrdG, nrdD, XNC1_0522, ridA, XNC1_RS03205, tgt, nrdR, ribD, ribE, nusB, XNC1_0897, pcnB, folK, panB, panC, XNC1_0902, ybaX, panE, xseB, ispA, dxs, zapD, coaE, ppdD, XNC1_RS05230, folE, XNC1_RS07575, ribC, xseA, ispE, nudB, ribA, XNC1_RS12695, XNC1_RS12700, yfcD, acpS, ispG, ribF, ispH, ispF, ispD, sscR, ygcF, fre, dxr, queF, ribB, folB -> Mixed, incl. Isoprenoid metabolic process, and Folate biosynthesis
coaD, dfp, coaA, yigB, folP, nrdG, nrdD, XNC1_0522, ridA, XNC1_RS03205, tgt, nrdR, ribD, ribE, nusB, XNC1_0897, pcnB, folK, panB, panC, XNC1_0902, ybaX, panE, zapD, coaE, ppdD, XNC1_RS05230, folE, ribC, nudB, ribA, XNC1_RS12695, XNC1_RS12700, acpS, ribF, sscR, ygcF, fre, queF, ribB, folB -> Mixed, incl. Folate biosynthesis, and Pantothenate and CoA biosynthesis
coaD, dfp, coaA, yigB, folP, XNC1_RS03205, nrdR, ribD, ribE, nusB, XNC1_0897, pcnB, folK, panB, panC, XNC1_0902, panE, zapD, coaE, ppdD, ribC, ribA, XNC1_RS12695, XNC1_RS12700, acpS, ribF, fre, ribB, folB -> Mixed, incl. Riboflavin metabolism, and Pantothenate and CoA biosynthesis
yigB, folP, nrdR, ribD, ribE, nusB, XNC1_0897, pcnB, folK, panB, panC, XNC1_0902, panE, ribC, ribA, XNC1_RS12695, XNC1_RS12700, ribF, fre, ribB, folB -> Riboflavin metabolism, and Pteridine-containing compound biosynthetic process
folP, XNC1_0897, pcnB, folK, panB, panC, XNC1_0902, panE, XNC1_RS12695, XNC1_RS12700, folB -> Pteridine-containing compound biosynthetic process, and Pantothenate biosynthesis
pcnB, panB, panC, XNC1_0902, panE -> Pantothenate biosynthesis, and mRNA processing
folP, folK, XNC1_RS12695, XNC1_RS12700, folB -> Pteridine-containing compound biosynthetic process
yigB, nrdR, ribD, ribE, nusB, ribC, ribA, ribF, fre, ribB -> Riboflavin metabolism
ribD, ribE, ribC, ribA, ribB -> Riboflavin biosynthesis
coaD, dfp, coaA, XNC1_RS03205, acpS -> Coenzyme A metabolic process, and Protein phosphopantetheinylation
nrdG, nrdD, XNC1_0522, ridA, tgt, ybaX, XNC1_RS05230, folE, nudB, sscR, ygcF, queF -> Mixed, incl. Queuosine biosynthesis, and Folic acid-containing compound biosynthetic process
tgt, ybaX, folE, nudB, sscR, ygcF, queF -> Queuosine biosynthesis, and GTP cyclohydrolase activity
nrdG, nrdD, XNC1_0522, ridA, XNC1_RS05230 -> Mixed, incl. Organic radical, and RutC-like superfamily
ispB, xseB, ispA, dxs, xseA, ispE, ispG, ispH, ispF, ispD, dxr -> Terpenoid backbone biosynthesis
ispE, ispG, ispH, ispF, ispD -> Isopentenyl diphosphate metabolic process
tdh, kbl, XNC1_RS02790, XNC1_RS02795, XNC1_RS04325, XNC1_RS06320, XNC1_RS06335, XNC1_RS06700, xcnL, xcnK, xcnI, xcnH, xcnG, xcnF, xcnD, xcnC, xcnA, XNC1_RS07515, XNC1_RS07520, XNC1_RS22760, XNC1_RS07535, XNC1_RS07550, XNC1_RS07555, XNC1_RS08570, XNC1_RS08620, XNC1_RS08625, XNC1_RS08630, XNC1_2041, XNC1_RS09095, XNC1_RS09100, XNC1_RS09120, XNC1_RS09125, XNC1_RS20595, XNC1_RS09390, XNC1_RS09395, XNC1_2231, XNC1_RS22865, XNC1_RS09410, XNC1_RS24895, XNC1_RS23740, XNC1_RS09660, XNC1_RS09665, ydfG, XNC1_RS10300, XNC1_RS10305, XNC1_RS10310, XNC1_RS10315, XNC1_RS10320, XNC1_RS11330, XNC1_RS11615, XNC1_2782, XNC1_RS11625, XNC1_RS11630, XNC1_RS12330, XNC1_RS12335, XNC1_2952, XNC1_2953 -> Phosphopantetheine, and Thioesterase type II, NRPS/PKS/S-FAS
tdh, kbl, XNC1_RS02790, XNC1_RS02795, XNC1_RS04325, XNC1_RS06320, XNC1_RS06335, XNC1_RS06700, xcnL, xcnK, xcnI, xcnH, xcnG, xcnF, xcnD, xcnC, xcnA, XNC1_RS07515, XNC1_RS07520, XNC1_RS22760, XNC1_RS07535, XNC1_RS07550, XNC1_RS07555, XNC1_RS08570, XNC1_RS08620, XNC1_RS08625, XNC1_RS08630, XNC1_2041, XNC1_RS09095, XNC1_RS09100, XNC1_RS09120, XNC1_RS09125, XNC1_RS20595, XNC1_RS09390, XNC1_RS09395, XNC1_RS24895, XNC1_RS23740, XNC1_RS09660, XNC1_RS09665, ydfG, XNC1_RS10300, XNC1_RS10305, XNC1_RS10310, XNC1_RS10315, XNC1_RS10320, XNC1_RS11330, XNC1_RS11615, XNC1_2782, XNC1_RS11625, XNC1_RS11630 -> Phosphopantetheine, and Thioesterase type II, NRPS/PKS/S-FAS
